# Medtr5g079220 targets

Organism: Medicago truncatula
Source: PlantRegMap
Method: promoter motif matches that lie in conserved elements or pass the FunTFBS conservation filter

Targets with a functional binding site (FunTFBS) (6):
Medtr2g088350, Medtr1g103540, Medtr3g049800, Medtr3g105830, Medtr3g099480, Medtr2g064630

Targets with a motif in a conserved element (13):
Medtr0024s0120, Medtr0126s0080, Medtr0595s0010, Medtr1g081920, Medtr1g088170, Medtr1g089085, Medtr1g116260, Medtr3g106660, Medtr3g462290, Medtr4g057845, Medtr4g099380, Medtr5g082910, Medtr6g069630
